GMP biosynthesis in Nocardioides albidus

Class: Purine metabolism. Proteins placed by automatic annotation (unreviewed entries).

Sub-pathway: GMP from XMP (L-Gln route)
Step 1 of 1: GMP synthase (glutamine-hydrolyzing) (EC 6.3.5.2). Genes: guaA (FHP29_09845, A0A5C4VWJ6)
  XMP + L-glutamine + ATP + H2O = GMP + L-glutamate + AMP + diphosphate + 2 H(+) [RHEA:11680]
